Pathway: Circadian rhythm - fly - Chanodichthys erythropterus (predatory carp)
KEGG pathway cery04711
Organism: Chanodichthys erythropterus (predatory carp) (Eukaryotes > Animals > Fishes > Cypriniformes)
Derived from the reference map by orthology, which does not show that the pathway is active here.
Class: Organismal Systems > Environmental adaptation

Interactions and regulation (reference wiring, genes placed by orthology):
Key: -> activation, -| inhibition, => induced expression, =| repressed expression, --- binding, -+- dissociation, ..> indirect effect, -/- lost interaction, ... state change.
csnk1e phosphorylates per2/137004123 [PER2]
per2/137004123 [PER2] -> the complex of csnk1e + per2/137004123 [PER2]
the complex of csnk1e + per2/137004123 [PER2] ... the complex of csnk1e + per2/137004123 [PER2]
the complex of csnk1e + per2/137004123 [PER2] ... the complex of csnk1e + per2/137004123 [PER2]
the complex of csnk1e + per2/137004123 [PER2] -| the complex of bmal1a/bmal1b + clocka/clockb
the complex of bmal1a/bmal1b + clocka/clockb => per2/137004123 [PER2]; hlfb group (hlfb, hlfa, dbpb, dbpa)
hlfb group => clocka/clockb; bmal1a/bmal1b
the complex of lsm12b/lsm12a + atxn2l/atxn2 -> per2/137004123 [PER2] (indirect effect)

Genes:
clocka (137018879): circadian locomoter output cycles kaput protein [K02223; EC 2.3.1.48]
clockb (137031955): circadian locomoter output cycles kaput protein [K02223; EC 2.3.1.48]
bmal1a (137014743): aryl hydrocarbon receptor nuclear translocator-like protein 1 [K02296]
bmal1b (137030093): aryl hydrocarbon receptor nuclear translocator-like protein 1 [K02296]
per2 (137003466): period circadian protein 2 [K02633]
137004123: period circadian protein 2 [K02633]
gsk3bb (137031622): glycogen synthase kinase 3 beta, genome duplicate b isoform X1 [K03083; EC 2.7.11.26]
gsk3ba (137036344): glycogen synthase kinase-3 beta isoform X1 [K03083; EC 2.7.11.26]
csnk1e (137008191): casein kinase 1, epsilon [K08960; EC 2.7.11.1]
hlfb (137007734): hepatic leukemia factor [K09057]
hlfa (137017217): hepatic leukemia factor [K09057]
dbpb (137025596): hepatic leukemia factor [K09057]
dbpa (137037438): hepatic leukemia factor [K09057]
atxn2l (137017444): ataxin-2 [K23625]
atxn2 (137033626): ataxin-2 [K23625]
lsm12b (137007701): protein LSM12 [K23643]
lsm12a (137010645): protein LSM12 [K23643]
